Chloroalkane and chloroalkene degradation - Parolsenella catena
KEGG pathway pcat00625
Organism: Parolsenella catena (Prokaryotes > Bacteria > Actinomycetota > Parolsenella)
Derived from the reference map by orthology, which does not show that the pathway is active here.
Class: Metabolism > Xenobiotics biodegradation and metabolism

Reactions:
  Chloroacetaldehyde => Chloroacetic acid. Chloroacetaldehyde + NAD+ + H2O <=> Chloroacetic acid + NADH + H+ (R05286, EC 1.2.1.3). Catalysed by aldehyde dehydrogenase (NAD+): aldA (Pcatena_13950).
  trans-3-Chloro-2-propene-1-ol => trans-3-Chloroallyl aldehyde. trans-3-Chloro-2-propene-1-ol + NAD+ <=> trans-3-Chloroallyl aldehyde + NADH + H+ (R05233, EC 1.1.1.1). Catalysed by acetaldehyde dehydrogenase / alcohol dehydrogenase: adhE (Pcatena_06180).
  trans-3-Chloroallyl aldehyde => trans-3-Chloroacrylic acid. trans-3-Chloroallyl aldehyde + H2O <=> trans-3-Chloroacrylic acid + 2 H+ (R05237, EC 1.2.1.3). Catalysed by aldehyde dehydrogenase (NAD+): aldA.
  cis-3-Chloro-2-propene-1-ol => cis-3-Chloroallyl aldehyde. cis-3-Chloro-2-propene-1-ol + NAD+ <=> cis-3-Chloroallyl aldehyde + NADH + H+ (R05234, EC 1.1.1.1). Catalysed by acetaldehyde dehydrogenase / alcohol dehydrogenase: adhE.
  cis-3-Chloroallyl aldehyde => cis-3-Chloroacrylic acid. cis-3-Chloroallyl aldehyde + H2O <=> cis-3-Chloroacrylic acid + 2 H+ (R05238, EC 1.2.1.3). Catalysed by aldehyde dehydrogenase (NAD+): aldA.
